Fatty acid biosynthesis in Christiangramia gaetbulicola

Class: Lipid metabolism. Proteins placed by automatic annotation (unreviewed entries).

Member: beta-ketoacyl-[acyl-carrier-protein] synthase III (EC 2.3.1.180). Genes: fabH (C8P64_2733, A0A2T6AEQ9), fabH (C8P64_0973, A0A2T6AME4)
  malonyl-[ACP] + acetyl-CoA + H(+) = 3-oxobutanoyl-[ACP] + CO2 + CoA [RHEA:12080]
Member: 3-oxoacyl-[acyl-carrier-protein] reductase (EC 1.1.1.100). Genes: C8P64_1475 (A0A2T6AGN6)
  a (3R)-hydroxyacyl-[ACP] + NADP(+) = a 3-oxoacyl-[ACP] + NADPH + H(+) [RHEA:17397]
Member: beta-ketoacyl-[acyl-carrier-protein] synthase I (EC 2.3.1.41); beta-ketoacyl-[acyl-carrier-protein] synthase II (EC 2.3.1.179). Genes: C8P64_0935 (A0A2T6AM98)
  a fatty acyl-[ACP] + malonyl-[ACP] + H(+) = a 3-oxoacyl-[ACP] + holo-[ACP] + CO2 [RHEA:22836]
  (9Z)-hexadecenoyl-[ACP] + malonyl-[ACP] + H(+) = 3-oxo-(11Z)-octadecenoyl-[ACP] + holo-[ACP] + CO2 [RHEA:55040]
Other members. Genes: acpP (C8P64_0936, A0A2T6AMC5), C8P64_0972 (A0A2T6AME5)
